CMP-3-deoxy-D-manno-octulosonate biosynthesis in Pseudomonas anguilliseptica

Class: Nucleotide-sugar biosynthesis. Proteins placed by automatic annotation (unreviewed entries).

Sub-pathway: CMP-3-deoxy-D-manno-octulosonate from 3-deoxy-D-manno-octulosonate and CTP
Step 1 of 1: 3-deoxy-manno-octulosonate cytidylyltransferase (EC 2.7.7.38). Genes: kdsB (SAMN05421553_4685, A0A1H5IGP6)
  3-deoxy-alpha-D-manno-oct-2-ulosonate + CTP = CMP-3-deoxy-beta-D-manno-octulosonate + diphosphate [RHEA:23448]
